Streptomyces sp. cg28
=====================

Carbohydrate-active enzymes of this genome, by CAZy family (locus or protein name [GenBank protein]).
Taxonomy ID: 3403457
Lineage: cellular organisms; Bacteria; Bacillati; Actinomycetota; Actinomycetes; Kitasatosporales; Streptomycetaceae; Streptomyces; unclassified Streptomyces
Glycoside Hydrolases (GH) in 174 proteins; GlycosylTransferases (GT) in 67 proteins; Polysaccharide Lyases (PL) in 13 proteins; Carbohydrate Esterases (CE) in 16 proteins; Auxiliary Activitys (AA) in 3 proteins; Carbohydrate-Binding Modules (CBM) in 67 proteins

GH1 (4): ACN2WE_15440 [XQA88658.1]; ACN2WE_02120 [XQA86174.1]; ACN2WE_01395 [XQA86034.1]; ACN2WE_26285 [XQA90666.1]
GH2 (7): ACN2WE_32580 [XQA91834.1]; ACN2WE_03080 (fragment) [XQA86355.1]; ACN2WE_39905 [XQA93203.1]; ACN2WE_03085 (fragment) [XQA86356.1]; ACN2WE_36565 [XQA93732.1]; ACN2WE_40265 [XQA93268.1]; ACN2WE_37095 [XQA92677.1]
GH2+CBM42 (1): ACN2WE_36455 [XQA92555.1]
GH3 (9): ACN2WE_27040 [XQA90805.1]; ACN2WE_39855 [XQA93193.1]; ACN2WE_34730 [XQA92232.1]; ACN2WE_36270 [XQA93728.1]; ACN2WE_15225 [XQA88618.1]; ACN2WE_01580 [XQA86069.1]; ACN2WE_02150 [XQA86180.1]; ACN2WE_13505 [XQA88303.1]; ACN2WE_08740 [XQA87410.1]
GH3+CBM6 (1): ACN2WE_34940 [XQA92274.1]
GH4 (3): ACN2WE_34965 [XQA92279.1]; ACN2WE_14770 [XQA88534.1]; ACN2WE_01065 [XQA85972.1]
GH5 (2): ACN2WE_08735 [XQA87409.1]; ACN2WE_39495 [XQA93127.1]
GH5+CBM2 (1): ACN2WE_00565 [XQA85879.1]
GH6 (5): ACN2WE_00430 [XQA85857.1]; ACN2WE_07235 [XQA93436.1]; ACN2WE_10720 [XQA93467.1]; ACN2WE_27770 [XQA90940.1]; ACN2WE_15645 [XQA88694.1]
GH6+CBM3 (1): ACN2WE_00560 [XQA85878.1]
GH12 (1): ACN2WE_34910 [XQA92268.1]
GH12+CBM13 (1): ACN2WE_00570 [XQA85880.1]
GH13 (12): ACN2WE_02255 [XQA86201.1]; ACN2WE_38490 [XQA92933.1]; ACN2WE_38475 (GlgX) [XQA92930.1]; ACN2WE_13000 [XQA88206.1]; ACN2WE_32320 (TreY) [XQA91782.1]; ACN2WE_36325 [XQA92531.1]; ACN2WE_27970 (TreS) [XQA90974.1]; ACN2WE_27975 [XQA90975.1]; ACN2WE_04710 [XQA86661.1]; ACN2WE_03490 [XQA86429.1]; ACN2WE_38495 (TreS) [XQA92934.1]; ACN2WE_02230 [XQA86196.1]
GH13+CBM20 (1): ACN2WE_03480 [XQA86428.1]
GH13+CBM41+CBM41+CBM48+GH13 (1): ACN2WE_03475 (PulA) [XQA86427.1]
GH15 (3): ACN2WE_09795 [XQA87608.1]; ACN2WE_31415 [XQA91607.1]; ACN2WE_09450 [XQA93455.1]
GH16 (2): ACN2WE_00425 (BglS) [XQA85856.1]; ACN2WE_02065 [XQA86163.1]
GH16+CBM13 (1): ACN2WE_39805 [XQA93762.1]
GH18 (4): ACN2WE_07140 [XQA87116.1]; ACN2WE_36910 [XQA92642.1]; ACN2WE_37280 [XQA93740.1]; ACN2WE_25950 [XQA90602.1]
GH18+CBM5 (1): ACN2WE_38160 [XQA92872.1]
GH19 (1): ACN2WE_37220 [XQA92700.1]
GH20 (4): ACN2WE_25290 [XQA90478.1]; ACN2WE_38990 [XQA93029.1]; ACN2WE_16135 [XQA88785.1]; ACN2WE_36625 [XQA92587.1]
GH23 (1): ACN2WE_21925 [XQA93572.1]
GH25 (5): ACN2WE_21525 [XQA89784.1]; ACN2WE_28115 [XQA91001.1]; ACN2WE_27305 [XQA90852.1]; ACN2WE_40120 [XQA93243.1]; ACN2WE_09875 [XQA87624.1]
GH26 (4): ACN2WE_02055 [XQA86161.1]; ACN2WE_24540 [XQA90339.1]; ACN2WE_40255 [XQA93266.1]; ACN2WE_02050 [XQA86160.1]
GH29 (2): ACN2WE_32830 [XQA91881.1]; ACN2WE_36630 [XQA92588.1]
GH30+CBM13 (1): ACN2WE_28490 [XQA91070.1]
GH31 (3): ACN2WE_01425 (YicI) [XQA93387.1]; ACN2WE_06935 [XQA87076.1]; ACN2WE_34945 (YicI) [XQA92275.1]
GH31+CBM51 (1): ACN2WE_08580 [XQA87380.1]
GH35 (2): ACN2WE_00645 [XQA85894.1]; ACN2WE_10965 [XQA87825.1]
GH36 (1): ACN2WE_04075 [XQA86540.1]
GH38 (2): ACN2WE_32675 [XQA91850.1]; ACN2WE_37330 [XQA92719.1]
GH39 (1): ACN2WE_09085 [XQA87475.1]
GH42 (2): ACN2WE_34920 [XQA92270.1]; ACN2WE_06465 [XQA86992.1]
GH43 (3): ACN2WE_36090 [XQA92486.1]; ACN2WE_04035 [XQA86533.1]; ACN2WE_37075 [XQA92673.1]
GH43+CBM91 (3): ACN2WE_10085 [XQA87662.1]; ACN2WE_34950 [XQA92276.1]; ACN2WE_02030 [XQA86156.1]
GH46 (2): ACN2WE_33205 [XQA93691.1]; ACN2WE_11060 [XQA87843.1]
GH51 (1): ACN2WE_13605 [XQA88320.1]
GH55 (1): ACN2WE_02195 [XQA86189.1]
GH63 (2): ACN2WE_13865 [XQA93502.1]; ACN2WE_00640 [XQA85893.1]
GH64 (1): ACN2WE_35130 [XQA92308.1]
GH65 (3): ACN2WE_03270 [XQA86389.1]; ACN2WE_00325 [XQA85842.1]; ACN2WE_26230 [XQA90655.1]
GH67 (1): ACN2WE_36450 [XQA92554.1]
GH74+CBM2 (1): ACN2WE_34385 [XQA92171.1]
GH75 (1): ACN2WE_02930 [XQA86328.1]
GH77 (1): ACN2WE_14715 (MalQ) [XQA88523.1]
GH78 (1): ACN2WE_38005 [XQA92843.1]
GH84 (1): ACN2WE_33470 [XQA91999.1]
GH87 (1): ACN2WE_33010 [XQA91915.1]
GH87+CBM32 (1): ACN2WE_02275 [XQA86205.1]
GH89+CBM108 (1): ACN2WE_12140 [XQA88047.1]
GH92 (3): ACN2WE_36575 [XQA92577.1]; ACN2WE_38385 [XQA92914.1]; ACN2WE_39095 [XQA93050.1]
GH92+CBM13 (1): ACN2WE_39790 [XQA93182.1]
GH93 (1): ACN2WE_37205 [XQA92699.1]
GH95 (1): ACN2WE_34915 [XQA92269.1]
GH101+CBM51 (1): ACN2WE_28560 [XQA91083.1]
GH109 (1): ACN2WE_05840 [XQA86879.1]
GH114 (1): ACN2WE_02080 [XQA86166.1]
GH154 (2): ACN2WE_04040 [XQA86534.1]; ACN2WE_38780 [XQA92990.1]
GH158+CBM32 (1): ACN2WE_02155 [XQA86181.1]
GH171 (1): ACN2WE_08835 [XQA87428.1]
GH176 (2): ACN2WE_13870 [XQA88366.1]; ACN2WE_30265 [XQA91395.1]
GH178 (1): ACN2WE_12895 [XQA88187.1]
GH184 (1): ACN2WE_30945 [XQA91519.1]
GH193 (1): ACN2WE_26280 [XQA90665.1]
GH195+CBM32 (1): ACN2WE_00520 [XQA85871.1]
GHnc (9): ACN2WE_26680 [XQA90741.1]; ACN2WE_17375 [XQA89013.1]; ACN2WE_38375 [XQA92912.1]; ACN2WE_09610 [XQA87572.1]; ACN2WE_36330 [XQA92532.1]; ACN2WE_05040 [XQA86724.1]; ACN2WE_10845 [XQA87804.1]; ACN2WE_13045 [XQA88215.1]; ACN2WE_21705 [XQA89818.1]
GHnc+CBM50 (5): ACN2WE_17055 [XQA88954.1]; ACN2WE_17050 [XQA88953.1]; ACN2WE_09330 [XQA87523.1]; ACN2WE_36500 [XQA92564.1]; ACN2WE_09325 [XQA87522.1]
GT1 (1): ACN2WE_32375 (MgT) [XQA91793.1]
GT2 (24): ACN2WE_17125 [XQA88966.1]; ACN2WE_38310 [XQA92901.1]; ACN2WE_15635 [XQA88692.1]; ACN2WE_20905 [XQA89675.1]; ACN2WE_05680 [XQA86848.1]; ACN2WE_16420 [XQA88840.1]; ACN2WE_13700 [XQA88337.1]; ACN2WE_09070 [XQA87472.1]; ACN2WE_16340 [XQA88824.1]; ACN2WE_36420 [XQA92548.1]; ACN2WE_09065 [XQA87471.1]; ACN2WE_27760 [XQA90938.1]; ACN2WE_16325 [XQA88821.1]; ACN2WE_25400 [XQA90500.1]; ACN2WE_16360 [XQA88828.1]; ACN2WE_16480 [XQA88852.1]; ACN2WE_16475 [XQA88851.1]; ACN2WE_07105 [XQA87110.1]; ACN2WE_30875 [XQA91505.1]; ACN2WE_16740 [XQA88897.1]; ACN2WE_25380 [XQA90496.1]; ACN2WE_03340 [XQA86402.1]; ACN2WE_24535 [XQA90338.1]; ACN2WE_16490 [XQA88854.1]
GT2+GT2 (1): ACN2WE_32090 [XQA91737.1]
GT4 (19): ACN2WE_38235 [XQA92886.1]; ACN2WE_07045 [XQA87098.1]; ACN2WE_11665 [XQA87958.1]; ACN2WE_38275 [XQA92894.1]; ACN2WE_23400 [XQA90130.1]; ACN2WE_07655 [XQA87213.1]; ACN2WE_12905 [XQA88189.1]; ACN2WE_26665 [XQA90738.1]; ACN2WE_22290 (MshA) [XQA89921.1]; ACN2WE_36510 (GlgA) [XQA93731.1]; ACN2WE_07050 [XQA87099.1]; ACN2WE_31875 [XQA91697.1]; ACN2WE_09310 [XQA87519.1]; ACN2WE_21690 [XQA89815.1]; ACN2WE_09460 [XQA87548.1]; ACN2WE_16380 [XQA88832.1]; ACN2WE_19295 (fragment) [XQA89374.1]; ACN2WE_21665 [XQA89810.1]; ACN2WE_16330 [XQA88822.1]
GT20 (1): ACN2WE_22600 [XQA89979.1]
GT28 (1): ACN2WE_11405 (MurG) [XQA87907.1]
GT35 (1): ACN2WE_27995 (GlgP) [XQA90979.1]
GT39 (1): ACN2WE_17395 [XQA89017.1]
GT51 (4): ACN2WE_26100 [XQA90629.1]; ACN2WE_20345 [XQA89571.1]; ACN2WE_18695 [XQA89260.1]; ACN2WE_15890 [XQA88740.1]
GT81 (1): ACN2WE_22610 [XQA89981.1]
GT87 (3): ACN2WE_14290 [XQA88444.1]; ACN2WE_13165 [XQA88238.1]; ACN2WE_22795 (fragment) [XQA90014.1]
GT119 (4): ACN2WE_27400 [XQA90870.1]; ACN2WE_20070 [XQA89520.1]; ACN2WE_14435 (RodA) [XQA88471.1]; ACN2WE_11410 (FtsW) [XQA87908.1]
GTnc (5): ACN2WE_35450 [XQA93721.1]; ACN2WE_09280 [XQA87514.1]; ACN2WE_12490 [XQA88113.1]; ACN2WE_19290 (fragment) [XQA89373.1]; ACN2WE_16680 [XQA88885.1]
PL1 (2): ACN2WE_10070 [XQA87659.1]; ACN2WE_34765 [XQA92239.1]
PL3 (1): ACN2WE_10050 [XQA87655.1]
PL7 (1): ACN2WE_38525 [XQA92940.1]
PL8 (2): ACN2WE_38625 [XQA92960.1]; ACN2WE_19520 [XQA89416.1]
PL11 (1): ACN2WE_34380 [XQA92170.1]
PL12 (1): ACN2WE_38260 [XQA92891.1]
PL14 (1): ACN2WE_17115 [XQA88964.1]
PL26 (1): ACN2WE_07735 [XQA87228.1]
PL33 (2): ACN2WE_32825 [XQA91880.1]; ACN2WE_04030 [XQA86532.1]
PL42 (1): ACN2WE_04200 [XQA86564.1]
CE1 (2): ACN2WE_02365 [XQA86221.1]; ACN2WE_16250 [XQA88808.1]
CE4 (4): ACN2WE_36770 [XQA92615.1]; ACN2WE_32740 [XQA91863.1]; ACN2WE_36165 [XQA92500.1]; ACN2WE_31200 [XQA93676.1]
CE4+GT2 (1): ACN2WE_16225 [XQA88803.1]
CE7 (2): ACN2WE_36495 [XQA92563.1]; ACN2WE_32795 [XQA91874.1]
CE8 (1): ACN2WE_10065 [XQA87658.1]
CE9 (1): ACN2WE_22575 (NagA) [XQA89974.1]
CE12 (1): ACN2WE_10075 [XQA87660.1]
CE14 (4): ACN2WE_36440 [XQA92552.1]; ACN2WE_25820 (McA) [XQA90577.1]; ACN2WE_05695 (fragment) [XQA86851.1]; ACN2WE_26425 (MshB) [XQA90693.1]
AA10 (3): ACN2WE_09125 [XQA87483.1]; ACN2WE_37225 [XQA92701.1]; ACN2WE_15615 [XQA88689.1]
CBM2+GH18 (2): ACN2WE_27595 [XQA90907.1]; ACN2WE_15460 [XQA88662.1]
CBM2+GH48 (1): ACN2WE_34390 [XQA92172.1]
CBM2+GH5 (1): ACN2WE_34395 [XQA92173.1]
CBM2+GH6 (1): ACN2WE_34400 [XQA92174.1]
CBM3+GHnc (1): ACN2WE_38985 [XQA93028.1]
CBM5+CBM12+GH19 (1): ACN2WE_39820 [XQA93187.1]
CBM6 (1): ACN2WE_34550 [XQA93709.1]
CBM6+CBM13 (1): ACN2WE_39920 [XQA93764.1]
CBM11+GH3 (1): ACN2WE_32745 [XQA91864.1]
CBM13 (5): ACN2WE_33080 [XQA91929.1]; ACN2WE_36570 [XQA92576.1]; ACN2WE_33505 [XQA92006.1]; ACN2WE_39925 [XQA93206.1]; ACN2WE_06355 [XQA86971.1]
CBM13+GH18 (1): ACN2WE_06365 [XQA86973.1]
CBM13+GH55 (1): ACN2WE_06360 [XQA86972.1]
CBM16+GH18 (3): ACN2WE_29270 [XQA91208.1]; ACN2WE_08665 [XQA87396.1]; ACN2WE_39020 [XQA93035.1]
CBM25+CBM25+GH13 (1): ACN2WE_03470 [XQA86426.1]
CBM32+CBM32 (1): ACN2WE_03075 [XQA86354.1]
CBM32+CBM32+CBM32+GH87 (1): ACN2WE_38970 [XQA93025.1]
CBM32+CBM32+GH16 (1): ACN2WE_02190 [XQA86188.1]
CBM32+CBM32+GH55 (1): ACN2WE_06715 [XQA87038.1]
CBM32+GH87 (1): ACN2WE_02280 [XQA93390.1]
CBM32+GH92+CBMnc (1): ACN2WE_32020 [XQA91725.1]
CBM35 (1): ACN2WE_22565 [XQA89972.1]
CBM35+CBM35+CBM35+GH87 (1): ACN2WE_13020 [XQA88210.1]
CBM48+GH13 (5): ACN2WE_28055 (GlgX) [XQA90990.1]; ACN2WE_32330 (GlgX) [XQA91784.1]; ACN2WE_32280 (TreZ) [XQA91774.1]; ACN2WE_27960 (GlgB) [XQA90972.1]; ACN2WE_38505 (GlgB) [XQA92936.1]
CBM50 (1): ACN2WE_35530 [XQA92379.1]
CBMnc (2): ACN2WE_03160 [XQA86370.1]; ACN2WE_21815 [XQA89838.1]